A KEGG organism pathway
Organism: Prodigiosinella aquatilis (Prokaryotes > Bacteria > Enterobacteria > Prodigiosinella)
Genes are placed on KEGG's reference pathway by orthology. The organism may not use every step.

## Genes
- wecA (PCO85_21655): UDP-N-acetylglucosamine--undecaprenyl-phosphate N-acetylglucosaminephosphotransferase [K02851; EC 2.7.8.33, 2.7.8.35]

This pathway is O-Antigen repeat unit biosynthesis - Prodigiosinella aquatilis.
KEGG pathway prod00542
Class: Metabolism > Glycan biosynthesis and metabolism

O-antigen is a repetitive glycan polymer synthesized as the most variable part in the lipopolysaccharide (LPS) biosynthesis (map00541). Structural diversity of O-antigen repeat units results from genetic diversity as summarized here for completely sequenced Escherichia coli genomes, many of which are for pathogenic strains.
